UMP biosynthesis via de novo pathway in Blastococcus aurantiacus

Class: Pyrimidine metabolism. Proteins placed by automatic annotation (unreviewed entries).

Sub-pathway: (S)-dihydroorotate from bicarbonate
Step 1 of 3: carbamoyl-phosphate synthase (glutamine-hydrolyzing) (EC 6.3.5.5); glutaminase (EC 3.5.1.2). Genes: carA (SAMN05660662_3499, A0A1G7P7G9)
  hydrogencarbonate + L-glutamine + 2 ATP + H2O = carbamoyl phosphate + L-glutamate + 2 ADP + phosphate + 2 H(+) [RHEA:18633]
  L-glutamine + H2O = L-glutamate + NH4(+) [RHEA:15889]
Step 1 of 3: carbamoyl-phosphate synthase (glutamine-hydrolyzing) (EC 6.3.5.5); carbamoyl-phosphate synthase (ammonia) (EC 6.3.4.16). Genes: carB (SAMN05660662_3500, A0A1G7P744)
  hydrogencarbonate + L-glutamine + 2 ATP + H2O = carbamoyl phosphate + L-glutamate + 2 ADP + phosphate + 2 H(+) [RHEA:18633]
  hydrogencarbonate + NH4(+) + 2 ATP = carbamoyl phosphate + 2 ADP + phosphate + 2 H(+) [RHEA:18029]
Step 2 of 3: aspartate carbamoyltransferase (EC 2.1.3.2). Genes: pyrB (SAMN05660662_3497, A0A1G7P746)
  carbamoyl phosphate + L-aspartate = N-carbamoyl-L-aspartate + phosphate + H(+) [RHEA:20013]
Step 3 of 3: dihydroorotase (EC 3.5.2.3). Genes: pyrC (SAMN05660662_3498, A0A1G7P759)
  (S)-dihydroorotate + H2O = N-carbamoyl-L-aspartate + H(+) [RHEA:24296]

Sub-pathway: UMP from orotate
Step 1 of 2: orotate phosphoribosyltransferase (EC 2.4.2.10). Genes: pyrE (SAMN05660662_3311, A0A1G7NTC5)
  orotidine 5'-phosphate + diphosphate = orotate + 5-phospho-alpha-D-ribose 1-diphosphate [RHEA:10380]
Step 2 of 2: orotidine-5'-phosphate decarboxylase (EC 4.1.1.23). Genes: pyrF (SAMN05660662_3502, A0A1G7P7A1)
  orotidine 5'-phosphate + H(+) = UMP + CO2 [RHEA:11596]
